A KEGG organism pathway
Organism: Harpegnathos saltator (Jerdon's jumping ant) (Eukaryotes > Animals > Insects > Hymenoptera)
Derived from the reference map by orthology, which does not show that the pathway is active here.

## Reactions
* Phenylpyruvate <=> L-Phenylalanine. L-Phenylalanine + 2-Oxoglutarate <=> Phenylpyruvate + L-Glutamate (R00694, EC 2.6.1.1, 2.6.1.5). Catalysed by tyrosine aminotransferase: Tat (105186474); aspartate aminotransferase, cytoplasmic: Got1 (105184626); aspartate aminotransferase, mitochondrial: Got2 (105191173).
* Phenylpyruvate => 2-Hydroxyphenylacetate. Phenylpyruvate + Oxygen <=> 2-Hydroxyphenylacetate + CO2 (R01372, EC 1.13.11.27). Catalysed by 4-hydroxyphenylpyruvate dioxygenase: Hpd (105183352).
* L-Phenylalanine => Phenethylamine. L-Phenylalanine <=> Phenethylamine + CO2 (R00699, EC 4.1.1.28). Catalysed by aromatic-L-amino-acid/L-tryptophan decarboxylase: 105186464, Ddc (105186470).
* L-Phenylalanine => L-Tyrosine. Tetrahydrobiopterin + L-Phenylalanine + Oxygen <=> Dihydrobiopterin + L-Tyrosine + H2O (R01795, EC 1.14.16.1). Catalysed by phenylalanine-4-hydroxylase: Hn (105190713).

Name of this pathway: Phenylalanine metabolism - Harpegnathos saltator (Jerdon's jumping ant)
KEGG pathway hst00360
Class: Metabolism > Amino acid metabolism
